Cytoskeleton organisation > actin and tubulin folding > CCT chaperonin folding complex
Oropetium thomaeum, MapMan bin assignment (PLAZA 5.0)

Identifier: 20.3.1
Parent bin: Cytoskeleton organisation > actin and tubulin folding
Child terms with annotated genes: Cytoskeleton organisation > actin and tubulin folding > CCT chaperonin folding complex > subunit alpha (CCT1) (1); Cytoskeleton organisation > actin and tubulin folding > CCT chaperonin folding complex > subunit beta (CCT2) (2); Cytoskeleton organisation > actin and tubulin folding > CCT chaperonin folding complex > subunit gamma (CCT3) (2); Cytoskeleton organisation > actin and tubulin folding > CCT chaperonin folding complex > subunit delta (CCT4) (1); Cytoskeleton organisation > actin and tubulin folding > CCT chaperonin folding complex > subunit epsilon (CCT5) (1); Cytoskeleton organisation > actin and tubulin folding > CCT chaperonin folding complex > subunit zeta (CCT6) (1); Cytoskeleton organisation > actin and tubulin folding > CCT chaperonin folding complex > subunit eta (CCT7) (1); Cytoskeleton organisation > actin and tubulin folding > CCT chaperonin folding complex > subunit theta (CCT8) (2)

Cytoskeleton organisation > actin and tubulin folding > CCT chaperonin folding complex > subunit alpha (CCT1) (1):
Ot_Chr4_g08373

Cytoskeleton organisation > actin and tubulin folding > CCT chaperonin folding complex > subunit beta (CCT2) (2):
Ot_Chr3_gn33581, Ot_Chr5_g15482

Cytoskeleton organisation > actin and tubulin folding > CCT chaperonin folding complex > subunit gamma (CCT3) (2):
Ot_Chr2_gn32526, Ot_Chr2_g17698

Cytoskeleton organisation > actin and tubulin folding > CCT chaperonin folding complex > subunit delta (CCT4) (1):
Ot_Chr1_g11086

Cytoskeleton organisation > actin and tubulin folding > CCT chaperonin folding complex > subunit epsilon (CCT5) (1):
Ot_Chr5_g05346

Cytoskeleton organisation > actin and tubulin folding > CCT chaperonin folding complex > subunit zeta (CCT6) (1):
Ot_Chr1_gn31030

Cytoskeleton organisation > actin and tubulin folding > CCT chaperonin folding complex > subunit eta (CCT7) (1):
Ot_Chr2_g16204

Cytoskeleton organisation > actin and tubulin folding > CCT chaperonin folding complex > subunit theta (CCT8) (2):
Ot_Chr5_gn35954, Ot_Chr4_g08417
